UDP-alpha-D-xylose biosynthesis in Methanobacterium lacus

Class: Nucleotide-sugar biosynthesis. Proteins placed by automatic annotation (unreviewed entries).

Other members. Genes: Metbo_1598 (F0T8Z7), Metbo_0724 (F0TAU9)
